Fatty Acid Degradation in Mesomycoplasma bovoculi M165/69
Subsystem of KBase model GCF_000524555.1, a genome-scale metabolic model of Mesomycoplasma bovoculi M165/69. It holds 3 reactions.
The model file names no subsystems; reactions are grouped by the subsystem or pathway that their identifiers have in BiGG, VMH, KEGG or MetaCyc, so a group may be only a fragment of its pathway.

1. Acetyl-CoA:acetyl-CoA C-acetyltransferase, EC 2.3.1.9
   2 Acetyl-CoA → CoA + Acetoacetyl-CoA  (cytosol)
   KEGG R00238

2. Fatty acid oxidation (double bond on odd num. carbon), peroxisomal
   8 NADH + 9 Acetyl-CoA + 7 H2O2 + 9 H+ → 8 H2O + 8 NAD + 7 O2 + 8 CoA + Octadecenoyl-CoA  (cytosol)

3. Fatty acid oxidation (double bond on odd num. carbon), peroxisomal
   6 NADH + 7 Acetyl-CoA + 5 H2O2 + 7 H+ → 6 H2O + 6 NAD + 5 O2 + 6 CoA + Tetradecenoyl-CoA  (cytosol)